Biosynthesis of vancomycin group antibiotics in Shigella boydii serotype 18 (strain CDC 3083-94 / BS512)
Subsystem of Path2Models BMID000000140710, a genome-scale metabolic model of Shigella boydii serotype 18 (strain CDC 3083-94 / BS512). It holds 1 reaction and 2 genes.
The model assigns no subsystems; reactions are grouped by the KEGG pathway of their KEGG reaction, so a group may be only a fragment of its pathway. Arrows are two-way because the pipeline did not curate directions.

reaction | equation | compartment | EC | gene rule | PMID
dTDPglucose 4,6-hydro-lyase | H2O + dTDP-4-dehydro-6-deoxy-alpha-D-glucose <-> dTDP-alpha-D-glucose | intracellular | 4.2.1.46 | SbBS512_E1192 or MetaCyc_GI0O_1191_MONOMER | -

Genes: SbBS512_E1192, MetaCyc_GI0O_1191_MONOMER